Organism: Actinoplanes friuliensis DSM 7358. Proteins placed by automatic annotation (unreviewed entries).

Member: glycerol-3-phosphate dehydrogenase [NAD(P)(+)] (EC 1.1.1.94); glycerol-3-phosphate dehydrogenase (NAD(+)) (EC 1.1.1.8). Genes: gpsA (AFR_36650, U5WCE5)
  sn-glycerol 3-phosphate + NAD(+) = dihydroxyacetone phosphate + NADH + H(+) [RHEA:11092]
  sn-glycerol 3-phosphate + NADP(+) = dihydroxyacetone phosphate + NADPH + H(+) [RHEA:11096]

Pathway: glycerophospholipid metabolism (membrane lipid metabolism) in Actinoplanes friuliensis DSM 7358.
